Protein modification > phosphorylation > CMGC protein kinase superfamily > CDK protein kinase families > protein kinase (CDKD/CDK7)
Physcomitrium patens, MapMan bin assignment (MapMan store resource 542)

Identifier: 18.4.3.1.4
Parent bin: Protein modification > phosphorylation > CMGC protein kinase superfamily > CDK protein kinase families

Genes assigned to this bin (3):
- pp3c14_5110v3.1
- pp3c1_19220v3.1
- pp3c2_15020v3.1
